A KEGG organism pathway
Organism: Xanthomonas arboricola (Prokaryotes > Bacteria > other Gammaproteobacteria > Xanthomonas)
Projected from a reference pathway through KEGG orthologs, so not all of it need apply to this organism.

Genes
  secY (XB05_21800): preprotein translocase subunit SecY [K03076]
  XB05_21635: preprotein translocase subunit SecE [K03073]
  XB05_08215: preprotein translocase subunit SecG [K03075]
  secD (XB05_07460): preprotein translocase subunit SecD [K03072]
  XB05_07455: preprotein translocase subunit SecF [K03074]
  XB05_07465: preprotein translocase subunit YajC [K03210]
  XB05_16710: insertase [K03217]
  secA (XB05_20885): preprotein translocase subunit SecA [K03070; EC 7.4.2.8]
  XB05_17790: preprotein translocase subunit SecB [K03071]
  XB05_01240: signal recognition particle [K03106; EC 3.6.5.4]
  XB05_07650: cell division protein FtsY [K03110]
  tatA (XB05_15975): preprotein translocase subunit SecA [K03116]
  XB05_15970: preprotein translocase [K03117]
  XB05_15965: preprotein translocase subunit TatC [K03118]
  XB05_01575: signal peptidase [K03100; EC 3.4.21.89]
  XB05_01045: peptidase A8 [K03101; EC 3.4.23.36]

This pathway is Protein export - Xanthomonas arboricola.
KEGG pathway xar03060
Class: Genetic Information Processing > Folding, sorting and degradation
